Organism: Eucalyptus grandis
Source: MapMan bin assignment (PLAZA 5.0) (part 1 of 2)

TKL kinase superfamily (1214):
LOC104423031, LOC104446006, LOC104435485, LOC104445903, Eucgr.L03300, LOC104451189, LOC104439296, Eucgr.L01618, LOC104420352, Eucgr.G00848, Eucgr.F01357, LOC104433430, Eucgr.L01787, LOC104448699, LOC104434155, LOC104440682, LOC104441839, LOC104429949, LOC104439264, LOC104433092, Eucgr.E03649, LOC104415738, Eucgr.E04138, LOC104444367, LOC104442109,
LOC104457218, LOC104427305, LOC104421375, LOC104457070, Eucgr.G00038, LOC104446077, LOC104431212, LOC104455552, Eucgr.C00974, LOC104452131, LOC108960635, LOC104430593, LOC104434494, LOC104434262, LOC104426270, LOC104435446, LOC104428222, LOC104452535, LOC104450728, LOC104417154, LOC104445488, LOC104434541, LOC104416944, LOC104428330, LOC104453450,
LOC104447077, Eucgr.D00436, LOC104454298, Eucgr.C03080, Eucgr.F02121, LOC104426427, Eucgr.K02378, LOC104440186, LOC104443047, LOC104450032, LOC104419674, Eucgr.K03082, LOC104429679, LOC104451892, Eucgr.A00049, LOC104441118, LOC104432910, LOC104437042, LOC104423437, LOC104429694, Eucgr.L00303, LOC104437041, Eucgr.E03738, LOC104453983, Eucgr.L01824,
Eucgr.B02699, LOC104434997, LOC104444199, LOC104446156, Eucgr.L00370, Eucgr.E04197, LOC104442589, LOC104451495, LOC104414767, LOC104447867, Eucgr.E04087, LOC104437806, LOC104457069, Eucgr.K03099, Eucgr.K02153, LOC104453490, LOC104436715, Eucgr.L00692, Eucgr.L02445, Eucgr.F03872, LOC104420613, LOC104452150, LOC104415160, Eucgr.D00918, LOC104451806,
LOC104421837, LOC104420853, LOC104451484, LOC104435444, LOC104457115, LOC104427581, Eucgr.F03371, Eucgr.B02903, LOC104428613, LOC104425076, LOC104415235, LOC104453520, Eucgr.D00802, LOC104447342, Eucgr.L02048, LOC104456586, LOC104449038, LOC104436227, LOC104427372, LOC104433519, LOC104451385, LOC104420193, LOC104423830, Eucgr.L02854, LOC104442244,
LOC104448374, LOC104440880, LOC104447420, LOC104422571, LOC104418518, Eucgr.L02210, LOC104425540, LOC104434260, LOC104447404, Eucgr.D00237, LOC104415408, LOC104445059, LOC104434257, LOC104430169, LOC104445883, LOC104434236, Eucgr.E01674, LOC104450670, LOC104447662, LOC104453034, LOC104432730, Eucgr.L01155, LOC104422120, LOC104452437, LOC104455879,
LOC104428327, Eucgr.K03222, Eucgr.E04192, LOC104429082, Eucgr.H01649, LOC104425238, LOC104457401, LOC104416289, LOC104429559, LOC104433418, LOC104454310, LOC104417030, Eucgr.L02646, LOC104433495, Eucgr.G03054, Eucgr.G02972, Eucgr.B02985, LOC104447056, LOC104430479, Eucgr.F00164, Eucgr.F00866, LOC104416946, LOC104420354, LOC104424221, LOC104452259,
Eucgr.E03712, LOC104456273, LOC104426446, LOC104439223, LOC104435589, LOC104450799, Eucgr.C01820, Eucgr.H01926, LOC104416291, LOC104435272, LOC104457014, LOC104427683, LOC104455878, LOC104417683, LOC104451009, LOC104417058, Eucgr.F01024, LOC104448471, Eucgr.A01762, LOC104422136, LOC104456922, LOC104435150, LOC104437411, LOC104418943, LOC104455044,
Eucgr.H01505, LOC104426853, Eucgr.L00412, LOC104422187, LOC104432773, LOC104425283, Eucgr.G00041, Eucgr.L01483, LOC104422938, Eucgr.F03308, LOC104416279, LOC104438599, LOC104456559, LOC104433709, LOC104445487, LOC104418186, LOC104420606, Eucgr.D01371, LOC104440029, LOC104445834, LOC104432485, Eucgr.C03141, LOC104452265, LOC104417141, LOC104434769,
Eucgr.A02054, LOC104448681, Eucgr.G01017, LOC104448580, LOC104443804, LOC104448376, Eucgr.H02353, Eucgr.F01050, LOC104423434, Eucgr.K03097, LOC104414597, LOC104429561, LOC104420266, Eucgr.E01919, Eucgr.G02243, LOC104431253, LOC104438944, LOC104451933, LOC104429674, Eucgr.E03344, LOC104441171, LOC104437043, LOC104449212, LOC104445511, LOC104423674,
LOC104423665, LOC104442994, LOC104447435, LOC104444515, LOC104439632, LOC104416949, Eucgr.E04156, LOC104418082, LOC104436993, LOC104451008, Eucgr.F02115, LOC104450179, LOC104415089, Eucgr.K03091, LOC104432940, Eucgr.L00821, LOC104421346, LOC104442703, Eucgr.K03350, LOC104447007, Eucgr.L02820, LOC104421410, Eucgr.I00778, Eucgr.F02122, Eucgr.A00250,
LOC104453202, LOC104424123, LOC104450377, Eucgr.K01743, LOC104419781, LOC104437318, Eucgr.G01593, LOC104445489, LOC104421779, LOC104415423, LOC104418633, Eucgr.K01182, LOC104417869, LOC104440339, LOC104454826, LOC104429978, LOC104451854, LOC104452390, LOC104442520, LOC104417051, Eucgr.H01642, LOC104447465, Eucgr.K03098, Eucgr.B02829, LOC104418364,
LOC104446359, LOC104437028, LOC104427371, LOC104438755, LOC104425026, Eucgr.E03718, Eucgr.E04147, LOC104447464, LOC104427367, LOC104455152, LOC104452037, Eucgr.K03093, LOC104445253, Eucgr.D00906, Eucgr.L01594, LOC104445899, LOC104450984, LOC104426532, Eucgr.H00063, LOC104441134, LOC104417971, Eucgr.E03459, LOC104448372, LOC104428973, LOC104455166,
LOC104434870, LOC104453460, LOC104449213, LOC104450614, Eucgr.A01354, LOC104424826, Eucgr.G00951, LOC104454332, LOC104447636, LOC104440859, Eucgr.C03742, LOC104424555, LOC104447256, LOC104422055, LOC104427511, Eucgr.I00470, LOC104424351, LOC104445534, LOC104425371, Eucgr.E04129, LOC104451011, LOC104449811, Eucgr.F01040, Eucgr.K01177, Eucgr.L00172,
LOC104430636, LOC104443726, LOC104434279, Eucgr.H02591, LOC104440324, LOC104450559, LOC104434280, LOC104434812, LOC104451591, LOC104452248, LOC104447958, Eucgr.D00120, Eucgr.G02982, LOC104420736, Eucgr.E03662, Eucgr.H03724, LOC104454233, Eucgr.F03146, LOC104447335, Eucgr.G01164, LOC104423019, Eucgr.F00170, Eucgr.L00196, LOC104434234, LOC104434575,
Eucgr.F01360, Eucgr.B01620, LOC104419153, Eucgr.H01495, LOC104445750, Eucgr.K00002, LOC104422166, LOC104445542, LOC104455179, LOC104439615, LOC104419840, Eucgr.K01987, LOC104455353, LOC104445015, LOC104451555, LOC104426448, LOC104447548, LOC104440594, Eucgr.D01548, Eucgr.F04294, LOC104447482, LOC104419276, LOC104447669, Eucgr.D00437, LOC104452525,
Eucgr.F04434, LOC104447468, LOC104446005, LOC104425225, LOC104429942, LOC104427995, Eucgr.D00438, Eucgr.D00910, Eucgr.D00451, LOC104436650, LOC104447427, LOC104451837, LOC104439679, LOC104449577, LOC104422330, LOC104434067, Eucgr.L00181, Eucgr.B02930, Eucgr.K03236, LOC104416371, LOC104419780, LOC104436653, Eucgr.G01353, Eucgr.E03766, LOC104447852,
Eucgr.B02824, Eucgr.H01648, LOC104434771, LOC104436503, LOC104448936, LOC104434770, LOC104451717, LOC104447409, LOC104445062, LOC104452342, LOC104416294, LOC104417962, Eucgr.C02356, LOC104437994, LOC104455670, LOC104447738, LOC104426437, LOC104452438, LOC104433909, LOC104436151, Eucgr.E03670, LOC104443964, LOC104441685, LOC104453475, LOC104427329,
LOC104418496, LOC104449436, LOC104454708, LOC104416624, LOC104442736, LOC104455521, LOC104439917, LOC104445985, LOC104441547, LOC104442771, LOC104437044, LOC104425294, Eucgr.L02124, LOC104438962, Eucgr.K03230, LOC104451801, LOC104443040, LOC104416365, LOC104452523, Eucgr.B02843, LOC104435484, LOC104451390, Eucgr.L02888, Eucgr.K02103, LOC104451759,
Eucgr.B00256, LOC104439601, LOC108956907, Eucgr.L00487, LOC104424124, Eucgr.D00419, LOC104434194, LOC108954038, LOC104447063, LOC104457009, LOC104455149, Eucgr.F02590, LOC104416367, LOC104417146, LOC104433480, LOC104453626, Eucgr.E00241, LOC104417981, LOC104433335, LOC104439562, LOC104433520, LOC104450832, LOC104414610, LOC104451834, LOC104445756,
LOC104456355, LOC104425672, LOC104415649, LOC104423433, LOC104430749, LOC104421072, Eucgr.C01185, LOC104442337, LOC104445993, LOC104437669, Eucgr.F01346, LOC104429110, LOC104427688, LOC104448721, LOC104432811, Eucgr.F04321, Eucgr.F01048, LOC104446004, Eucgr.E01920, LOC104456894, LOC104415695, LOC104435472, Eucgr.H01643, LOC104426043, LOC104441447,
Eucgr.F01044, LOC104425930, LOC104422879, LOC104416550, Eucgr.H01063, Eucgr.A02056, Eucgr.D00447, Eucgr.F03369, LOC104441119, Eucgr.F01162, LOC104434558, Eucgr.H01504, LOC104415965, LOC104424172, LOC104455173, LOC104426426, LOC104440622, Eucgr.E03337, Eucgr.E03056, LOC104445898, LOC104445058, LOC104439051, Eucgr.K03234, LOC104435952, LOC104425503,
LOC104450674, Eucgr.L00031, Eucgr.F01313, LOC104447403, Eucgr.L03402, LOC104423073, LOC104414172, LOC104434151, LOC104434436, LOC104416290, LOC104443039, LOC104414945, LOC104426213, LOC104428607, Eucgr.H01060, Eucgr.B00273, LOC104432741, LOC120290450, LOC104454466, LOC104449121, LOC104422555, LOC104451749, LOC104455995, Eucgr.F02284, LOC104430329,
LOC104433531, Eucgr.G01172, Eucgr.L00299, LOC104436018, LOC104456697, Eucgr.J01484, Eucgr.F01353, LOC104450198, LOC104443433, LOC104414044, LOC104437030, Eucgr.L02764, LOC104429035, LOC104429269, Eucgr.L01784, LOC104453182, LOC104444864, LOC104427304, Eucgr.E03663, LOC104449913, Eucgr.G01015, LOC104436559, LOC104426436, LOC104425909, Eucgr.L02496,
LOC104416068, LOC104447817, LOC104448559, LOC104445429, LOC104436397, LOC104445665, Eucgr.K03090, LOC104451896, LOC104447412, LOC104418003, Eucgr.J01489, LOC104420970, LOC104442763, Eucgr.E01837, Eucgr.G01587, Eucgr.B00274, LOC104442127, LOC104439918, LOC104436154, LOC104451828, Eucgr.E00238, Eucgr.K02000, LOC104427735, LOC104452386, LOC104436226,
LOC104451485, LOC104426942, LOC104431257, LOC104427311, LOC104427307, Eucgr.I02734, LOC104421788, LOC104424173, Eucgr.D00907, LOC104417092, Eucgr.L03682, Eucgr.C03125, LOC104441681, LOC104442507, LOC104419577, Eucgr.L03283, LOC104438978, Eucgr.L00468, Eucgr.K03103, LOC104424325, LOC108956776, LOC104449617, LOC104435382, LOC104427673, Eucgr.G01055,
LOC104455201, LOC104451132, LOC104428210, LOC104441143, Eucgr.H01441, LOC104436558, LOC104417145, LOC104419607, LOC104456642, LOC104451553, LOC104429346, LOC104421828, LOC104432731, Eucgr.F01041, Eucgr.A01943, Eucgr.B00282, LOC104415537, LOC104415291, Eucgr.B00960, LOC104456653, LOC104425106, LOC104432913, Eucgr.E03734, LOC104422117, LOC104421780,
LOC104424362, Eucgr.L00313, Eucgr.K01060, LOC104443032, Eucgr.F01359, Eucgr.L02928, LOC104451397, LOC104425674, Eucgr.L00361, LOC104455671, Eucgr.K02406, Eucgr.K01762, Eucgr.H02723, LOC104420729, Eucgr.L01531, LOC104442157, Eucgr.E03589, LOC104452034, LOC104419928, Eucgr.D01545, Eucgr.L00961, LOC104445973, LOC104452385, LOC104445896, LOC104419546,
LOC104417828, LOC104454317, LOC104450779, LOC104426534, LOC104452347, LOC104452533, LOC104423832, LOC104416318, LOC104432933, LOC104424046, LOC104455073, LOC104448697, LOC104441985, LOC104427692, Eucgr.A01745, Eucgr.F02289, LOC104445751, LOC104436556, Eucgr.K01470, LOC104421778, LOC104441138, Eucgr.I00757, LOC104420740, Eucgr.F04077, LOC104445468,
LOC104451710, LOC104418832, LOC104437668, Eucgr.E02844, LOC104452895, LOC104435650, Eucgr.I02194, LOC104444170, LOC104440013, LOC104423183, Eucgr.E03619, LOC104443426, LOC104416951, Eucgr.F01343, LOC104451900, Eucgr.A01340, LOC104416508, Eucgr.D00793, LOC104432624, Eucgr.L00962, Eucgr.G00941, LOC104456064, LOC104417009, LOC104418545, LOC104439554,
Eucgr.L00425, Eucgr.I00754, LOC104439268, LOC104436409, LOC104443042, LOC104420279, LOC104422339, Eucgr.B00258, Eucgr.F04289, Eucgr.F01049, LOC104433452, LOC104452161, LOC104422295, LOC104436354, LOC104453754, LOC104427871, Eucgr.J01487, LOC104419094, Eucgr.E00499, LOC104445999, LOC104428205, LOC104445018, LOC104422414, LOC104434165, Eucgr.H05092,
LOC104423675, LOC104425969, LOC104455043, LOC104433608, Eucgr.H01363, LOC104450873, Eucgr.F01797, LOC104420290, LOC104451921, LOC104450154, Eucgr.E02998, LOC104427358, LOC104444171, LOC104447475, LOC104447651, Eucgr.I00850, LOC104452093, Eucgr.F04291, LOC104420720, LOC104452592, LOC104422097, LOC104455899, LOC104455531, LOC104436093, Eucgr.F02114,
Eucgr.D00454, Eucgr.F04430, LOC104443450, LOC104452552, Eucgr.C03327, LOC104448576, LOC104439390, Eucgr.G00662, Eucgr.L00893, LOC104453972, LOC104434264, LOC104449956, LOC104452031, LOC104448033, LOC104448973, LOC104440117, LOC104439602, LOC104418023, LOC104435445, Eucgr.H03274, Eucgr.L00407, LOC104447479, Eucgr.L00483, LOC104448059, Eucgr.D00462,
LOC104436578, LOC104420438, LOC104434547, LOC104440137, LOC104451012, LOC104447853, LOC104449000, Eucgr.L01004, LOC104420356, Eucgr.L02656, Eucgr.B02130, LOC104417054, LOC104429191, Eucgr.A01344, LOC104427375, LOC104438884, LOC104455693, LOC104445356, LOC104451798, LOC104422237, LOC104415513, LOC104445315, LOC104422064, Eucgr.C02772, LOC104448887,
LOC108959593, LOC104454395, LOC104447951, LOC104416546, LOC104420865, Eucgr.L02564, LOC104437896, LOC104434486, LOC104437447, LOC104424464, Eucgr.K02463, LOC104447405, LOC104428610, Eucgr.K02404, LOC104430597, LOC104445757, LOC104435189, LOC104442603, LOC104428329, Eucgr.K03075, LOC104428894, LOC104444895, LOC104434766, Eucgr.B00900, LOC104414265,
LOC104449936, LOC108958117, LOC104424015, LOC104430495, LOC104450800, LOC104450227, LOC104414098, LOC104440860, Eucgr.D00778, LOC104427378, LOC104445659, LOC104414167, LOC104447401, LOC104435881, Eucgr.B01621, LOC104425845, LOC104433555, Eucgr.F01312, Eucgr.D00925, Eucgr.F00845, Eucgr.K00400, LOC104450893, Eucgr.H00707, LOC104424162, LOC104447598,
Eucgr.I00777, Eucgr.D00843, LOC104418402, Eucgr.B00278, LOC104425396, LOC104426827, LOC104448935, LOC104455342, Eucgr.B00269, LOC104417574, Eucgr.G01510, LOC104441765, LOC104421170, LOC104445902, LOC104451134, LOC104432946, LOC104452638, Eucgr.L02485, LOC104415780, Eucgr.K03223, LOC104422937, Eucgr.B00747, LOC104457233, Eucgr.K01781, LOC108956318,
LOC104443436, Eucgr.H01502, LOC104436295, Eucgr.B00894, LOC104446147, LOC104452938, LOC104451744, LOC104442522, LOC104421423, Eucgr.K01793, LOC104416363, LOC104452433, LOC104450751, LOC104438327, LOC104448615, LOC104450484, Eucgr.F01056, LOC104435469, Eucgr.B01034, LOC104422033, Eucgr.F01332, LOC104449609, LOC104418966, LOC104456556, Eucgr.K03083,
LOC104418988, LOC104437300, Eucgr.L02993, LOC104448601, LOC104449727, Eucgr.J02971, LOC104447457, LOC104446143, LOC104427695, LOC104447880, LOC104423663, Eucgr.L01093, LOC104425048, LOC104441308, LOC104453189, LOC104443517, LOC104447471, LOC104429746, Eucgr.E00131, Eucgr.F04180, LOC104447540, LOC104449039, Eucgr.C01828, Eucgr.C01556, LOC104423643,
LOC104435590, Eucgr.G01237, LOC104435574, LOC104440044, LOC104427920, LOC104419036, LOC104454906, Eucgr.D00886, LOC104455423, Eucgr.B02988, LOC104451556, LOC104445409, LOC104452893, LOC104432643, LOC104430687, Eucgr.D00841, LOC104428331, Eucgr.D00896, LOC104441432, Eucgr.L01382, LOC104436451, LOC104420332, LOC104422034, LOC104449019, LOC104452300,
Eucgr.A01759, Eucgr.D00446, LOC104450815, LOC104425007, LOC104437784, Eucgr.L01857, LOC104432890, LOC104418014, Eucgr.C00989, LOC104438484, LOC104416498, Eucgr.I00752, LOC104451845, Eucgr.E03656, LOC104418351, Eucgr.L00201, LOC104426591, LOC104430812, LOC104435378, LOC104414078, Eucgr.F04301, LOC104451186, LOC104447406, LOC104455256, Eucgr.E03585,
LOC104425582, LOC104426354, LOC104429055, LOC104456032, LOC104455932, Eucgr.F01362, LOC104425239, LOC104450560, Eucgr.F03372, LOC104433006, LOC104420001, Eucgr.A01341, LOC104451941, LOC104449832, Eucgr.L00469, LOC104418838, Eucgr.K01467, LOC104441135, LOC104447076, LOC104452338, LOC104445493, LOC104451674, Eucgr.E03024, LOC104442311, LOC104430701,
LOC104455910, LOC104440808, Eucgr.L00207, LOC104417487, LOC104455900, Eucgr.F01935, Eucgr.H01496, LOC104448911, Eucgr.F01042, Eucgr.C00631, LOC104445073, Eucgr.L00963, LOC104426523, Eucgr.C01607, LOC104449255, LOC104446262, LOC104455903, LOC104445235, Eucgr.D00889, Eucgr.C00560, LOC104429034, Eucgr.E03750, LOC104423102, Eucgr.E01853, Eucgr.L02548

MapMan bin: Protein modification > phosphorylation
Identifier: 18.4
Parent bin: Protein modification
Child terms with annotated genes: Protein modification > phosphorylation > TKL protein kinase superfamily (1214); Protein modification > phosphorylation > protein kinase (Haspin) (1); Protein modification > phosphorylation > bifunctional protein kinase and mRNA endoribonuclease (IRE) (17); Protein modification > phosphorylation > protein kinase (NAK) (2); Protein modification > phosphorylation > protein kinase (NEK) (4); Protein modification > phosphorylation > protein kinase (SCY1) (1); Protein modification > phosphorylation > protein kinase (TTK) (1); Protein modification > phosphorylation > protein kinase (ULK) (4); Protein modification > phosphorylation > protein kinase (VPS15) (1); Protein modification > phosphorylation > protein kinase (WEE) (3); Protein modification > phosphorylation > STE protein kinase superfamily (47); Protein modification > phosphorylation > protein kinase (TLK) (1); Protein modification > phosphorylation > atypical protein kinase (RIO) (2); Protein modification > phosphorylation > atypical protein kinase (ABC1) (20); Protein modification > phosphorylation > protein tyrosine phosphatase (PTP) superfamily (5); Protein modification > phosphorylation > protein serine/threonine phosphatase superfamily (97); Protein modification > phosphorylation > protein aspartate phosphatase superfamily (19); Protein modification > phosphorylation > protein dual-specifity phosphatase families (7); Protein modification > phosphorylation > CMGC protein kinase superfamily (60); Protein modification > phosphorylation > CK protein kinase superfamily (17); Protein modification > phosphorylation > CAMK protein kinase superfamily (78); Protein modification > phosphorylation > AGC protein kinase superfamily (23); Protein modification > phosphorylation > protein kinase (Aurora) (3); Protein modification > phosphorylation > protein kinase (BUB) (1); Protein modification > phosphorylation > protein kinase (BUD32) (1)
